Organism: Meinhardsimonia xiamenensis. Proteins placed by automatic annotation (unreviewed entries).

Sub-pathway: alpha-ribazole from 5,6-dimethylbenzimidazole
Step 1 of 2: nicotinate-nucleotide--dimethylbenzimidazole phosphoribosyltransferase (EC 2.4.2.21). Genes: cobT (SAMN05216257_102428, A0A1G9B6S4)
  5,6-dimethylbenzimidazole + nicotinate beta-D-ribonucleotide = alpha-ribazole 5'-phosphate + nicotinate + H(+) [RHEA:11196]

Pathway: alpha-ribazole biosynthesis (nucleoside biosynthesis) in Meinhardsimonia xiamenensis.
